Lipoprotein biosynthesis (signal peptide cleavage) in Prochlorococcus marinus subsp. pastoris str. CCMP1986

Class: Protein modification. Proteins placed by automatic annotation (unreviewed entries).

Other members. Genes: lspA (PMM0915, Q7V1F8)
